Lipid metabolism > sphingolipid biosynthesis > glycosylinositol phosphorylceramide (GIPC) biosynthesis > inositol phosphorylceramide synthase (IPCS)
Oryza sativa ssp. japonica, MapMan bin assignment (PLAZA 5.0)

Identifier: 5.4.14.1
Parent bin: Lipid metabolism > sphingolipid biosynthesis > glycosylinositol phosphorylceramide (GIPC) biosynthesis

Genes assigned to this bin (3):
- LOC4324799 (phosphatidylinositol:ceramide inositolphosphotransferase-like)
- LOC4338297 (phosphatidylinositol:ceramide inositolphosphotransferase)
- LOC4338968 (phosphatidylinositol:ceramide inositolphosphotransferase)
